Organism: Homo sapiens
Evidence: text mining, prediction, high-throughput screens or automatic expansion of pathway diagrams; not curated as such by hand

Text-mined or predicted regulation:
1. CDH1 (Cadherin-1) acts on [this gene product] [NCI-PID; PMID 11432864, 12110689, 15509650, 21493899, 22569333]
2. SDC4 (Syndecan-4) acts on [this gene product] [NCI-PID; PMID 11432864, 12110689, 15509650, 21493899, 22569333]
3. CSNK2A2 (Casein kinase II subunit alpha') acts on [this gene product] [NetworKIN; PMID 17570479]
4. HRAS (GTPase HRas) acts on [this gene product] [BEL-Large-Corpus; PMID 17922028]
5. INS (Insulin) acts on [this gene product] [REACH; PMID 22328777]
6. PRRT2 (Proline-rich transmembrane protein 2) acts on [this gene product] [NCI-PID; PMID 11532940]
7. RASSF1 (Ras association domain-containing protein 1) acts on [this gene product] [BEL-Large-Corpus; PMID 19223555]
8. TP53 (Cellular tumor antigen p53) induces transcription of [this gene product] [ExTRI; PMID 16050810, 21187340]
9. ETS1 (Protein C-ets-1) regulates transcription of [this gene product] [FANTOM4, DoRothEA confidence D; PMID 16050810]
10. FOSB+JUN complex induces transcription of [this gene product] [ExTRI; PMID 10385697]
11. FOSB+JUNB complex induces transcription of [this gene product] [ExTRI; PMID 10385697]
12. FOSB+JUND complex induces transcription of [this gene product] [ExTRI; PMID 10385697]
13. FOSL1 (Fos-related antigen 1) regulates transcription of [this gene product] [FANTOM4, DoRothEA confidence D; PMID 16050810]
14. FOSL1+JUN complex induces transcription of [this gene product] [ExTRI; PMID 10385697]
15. FOSL1+JUNB complex induces transcription of [this gene product] [ExTRI; PMID 10385697]
16. FOSL1+JUND complex induces transcription of [this gene product] [ExTRI; PMID 10385697]
17. FOSL2+JUN complex induces transcription of [this gene product] [ExTRI; PMID 10385697]
18. FOSL2+JUNB complex induces transcription of [this gene product] [ExTRI; PMID 10385697]
19. FOSL2+JUND complex induces transcription of [this gene product] [ExTRI; PMID 10385697]
20. FOS+JUN complex induces transcription of [this gene product] [ExTRI; PMID 10385697]
21. FOS+JUNB complex induces transcription of [this gene product] [ExTRI; PMID 10385697]
22. FOS+JUND complex induces transcription of [this gene product] [ExTRI; PMID 10385697]
23. GFI1 (Zinc finger protein Gfi-1) induces transcription of [this gene product] [GEREDB; PMID 11896586]
24. JUN complex induces transcription of [this gene product] [ExTRI; PMID 10385697]
25. JUNB complex induces transcription of [this gene product] [ExTRI; PMID 10385697]
26. JUNB (Transcription factor JunB) regulates transcription of [this gene product] [FANTOM4, DoRothEA confidence D; PMID 16050810]
27. JUNB+JUND complex induces transcription of [this gene product] [ExTRI; PMID 10385697]
28. JUND complex induces transcription of [this gene product] [ExTRI; PMID 10385697]
29. JUN+JUNB complex induces transcription of [this gene product] [ExTRI; PMID 10385697]
30. JUN+JUND complex induces transcription of [this gene product] [ExTRI; PMID 10385697]
31. NFATC1 (Nuclear factor of activated T-cells, cytoplasmic 1) induces transcription of [this gene product] [GEREDB; PMID 19661463]
32. SP1 (Transcription factor Sp1) regulates transcription of [this gene product] [FANTOM4, DoRothEA confidence D; PMID 16050810]
33. STAT3 (Signal transducer and activator of transcription 3) induces transcription of [this gene product] [ExTRI; PMID 11350938]
34. ZNF236 (Zinc finger protein 236) induces transcription of [this gene product] [ExTRI; PMID 9832517]
35. Transcription factors without a cited paper, each regulates transcription of [this gene product]: CEBPA [ARACNe-GTEx, HOCOMOCO, PAZAR, DoRothEA confidence B]; CTCF, FOXA1, HNF4A, RUNX1, STAT1, TFAP2C [PAZAR, DoRothEA confidence D]; EGR1 [HOCOMOCO, PAZAR, DoRothEA confidence C]; ELK1 [RegNetwork, TRED, DoRothEA confidence D]; ESR2, NFKB1 [ReMap, DoRothEA confidence D]; MITF [HOCOMOCO, JASPAR, PAZAR, DoRothEA confidence C]
36. Phosphorylation at Thr80 by MAP2K1 [PhosphoNetworks]; MAP2K2 [PhosphoNetworks]
37. Phosphorylation at Thr202 by DUSP6 [NCI-PID, Reactome; PMID 11432864, 12110689, 14690430, 15509650, 17322878, 21493899, 22569333, 8626780, 8910287, 9596579]; KSR1 [NCI-PID; PMID 10567369, 1330321, 19219045, 19541618, 7992057, 8226933, 8248196]; IQGAP1 [NCI-PID; PMID 11319218, 1330321, 16135787, 17563371, 7992057, 8226933, 8248196]; SDC4 [NCI-PID; PMID 11432864, 12110689, 15509650, 21493899, 22569333]; CDH1 [NCI-PID; PMID 11432864, 12110689, 15509650, 21493899, 22569333]; PRKCA [NCI-PID; PMID 11704645, 12598525, 8903320, 9160888]; EGF [BEL-Large-Corpus; PMID 15531749, 16024629, 17081983]; PLD2 [NCI-PID; PMID 12824293, 12890486, 16049136]; ARF6 [NCI-PID; PMID 15210957, 16452216, 17363898]; RHOA [NCI-PID; PMID 10617617, 12810709, 9854026]; TNFSF10 [BEL-Large-Corpus, NCI-PID; PMID 11278665, 12668516, 14715858]; HGF [BEL-Large-Corpus; PMID 16397249, 17667909]; FGF2 [NCI-PID; PMID 12750158, 9490736]; PRKCB [NCI-PID; PMID 10327068, 8903320]; F11R [NCI-PID; PMID 12750158, 9490736]; STAT1 [NCI-PID; PMID 10995751, 12048245]; RAF1 [NCI-PID; PMID 18319301, 19435802]; BRAF [NCI-PID; PMID 18319301, 19435802]; FGF19 [Sparser; PMID 28508871]; PRRT2 [NCI-PID; PMID 11532940]; PRKCQ [NCI-PID; PMID 16210616]; IL2 [NCI-PID; PMID 15843522]; RAP1A [NCI-PID; PMID 16820412]; PTPN7 [NCI-PID; PMID 10206983]; MAP3K14 [NCI-PID; PMID 16691505]; TGFB1 [NCI-PID; PMID 17540773]; TNF [BEL-Large-Corpus; PMID 10903772]; HRAS [BEL-Large-Corpus; PMID 17922028]; RASSF1 [BEL-Large-Corpus; PMID 19223555]; CSNK2A2 [KEA; PMID 17570479]; DUSP3 [Reactome]; DUSP10 [Reactome]; DUSP8 [Reactome]; DUSP2 [Reactome]; DUSP5 [Reactome]; DUSP16 [Reactome]; DUSP7 [Reactome]; MAPK1 [Reactome]; DUSP9 [Reactome]; PTP4A3 [NCI-PID]
38. Phosphorylation at Tyr204 by DUSP6 [NCI-PID, Reactome; PMID 11432864, 12110689, 14690430, 15509650, 17322878, 21493899, 22569333, 8626780, 8910287, 9596579]; KSR1 [NCI-PID; PMID 10567369, 1330321, 19219045, 19541618, 7992057, 8226933, 8248196]; IQGAP1 [NCI-PID; PMID 11319218, 1330321, 16135787, 17563371, 7992057, 8226933, 8248196]; SDC4 [NCI-PID; PMID 11432864, 12110689, 15509650, 21493899, 22569333]; CDH1 [NCI-PID; PMID 11432864, 12110689, 15509650, 21493899, 22569333]; PRKCA [NCI-PID; PMID 11704645, 12598525, 8903320, 9160888]; FGF2 [NCI-PID, Sparser; PMID 12750158, 29436393, 9490736]; PLD2 [NCI-PID; PMID 12824293, 12890486, 16049136]; ARF6 [NCI-PID; PMID 15210957, 16452216, 17363898]; RHOA [NCI-PID; PMID 10617617, 12810709, 9854026]; HGF [BEL-Large-Corpus; PMID 16397249, 17667909]; PRKCB [NCI-PID; PMID 10327068, 8903320]; F11R [NCI-PID; PMID 12750158, 9490736]; STAT1 [NCI-PID; PMID 10995751, 12048245]; RAF1 [NCI-PID; PMID 18319301, 19435802]; BRAF [NCI-PID; PMID 18319301, 19435802]; TNFSF10 [NCI-PID; PMID 11278665, 12668516]; EGF [BEL-Large-Corpus; PMID 17081983]; INS [REACH; PMID 22328777]; FGF19 [Sparser; PMID 28508871]; PRRT2 [NCI-PID; PMID 11532940]; PRKCQ [NCI-PID; PMID 16210616]; IL2 [NCI-PID; PMID 15843522]; RAP1A [NCI-PID; PMID 16820412]; PTPN7 [NCI-PID; PMID 10206983]; MAP3K14 [NCI-PID; PMID 16691505]; TGFB1 [NCI-PID; PMID 17540773]; DUSP10 [Reactome]; DUSP8 [Reactome]; DUSP2 [Reactome]; DUSP5 [Reactome]; DUSP16 [Reactome]; DUSP7 [Reactome]; MAPK1 [Reactome]; DUSP9 [Reactome]; PTP4A3 [NCI-PID]
39. Phosphorylation at Tyr222 by MAP2K1 [PhosphoNetworks]; MAP2K2 [PhosphoNetworks]
40. Phosphorylation at Ser225 by MAPK1 [REACH; PMID 21707490]
41. Phosphorylation at Ser283 by MAP2K2 [PhosphoNetworks]

Target: MAPK3
Identifier: P27361
Protein name: Mitogen-activated protein kinase 3